Alpha-ribazole biosynthesis in Streptomyces sviceus ATCC 29083

Class: Nucleoside biosynthesis. Proteins placed by automatic annotation (unreviewed entries).

Sub-pathway: alpha-ribazole from 5,6-dimethylbenzimidazole
Step 1 of 2: nicotinate-nucleotide--dimethylbenzimidazole phosphoribosyltransferase (EC 2.4.2.21). Genes: cobT (SSEG_05955, B5I254), SSEG_06702 (B5I4W7)
  5,6-dimethylbenzimidazole + nicotinate beta-D-ribonucleotide = alpha-ribazole 5'-phosphate + nicotinate + H(+) [RHEA:11196]
